Proteasomal Pup-dependent pathway in Parafrankia colletiae

Class: Protein degradation. Proteins placed by automatic annotation (unreviewed entries).

Other members. Genes: prcA (CC117_14555, A0A1S1QXL0), pafA (CC117_14535, A0A1S1R0V6), pup (CC117_14565, A0A1S1R1M8), prcB (CC117_14560, A0A1S1R3X9)
